AGORA2 Helicobacter bilis WiWa: Zeatin biosynthesis
Organism: Helicobacter bilis WiWa
3 reactions and 4 genes.
Reactions are grouped by the subsystem they have in other AGORA2 strains.

reaction | equation | compartment | EC | gene rule | PMID
2-Isopentenyl-diphosphate:ATP delta2-isopentenyltransferase | ATP + Dimethylallyl diphosphate + H+ ⇌ Isopentenyladenosine-5-triphosphate + Diphosphate | cytoplasm | - | C826_RS02800 or folP or C826_RS11960 | -
O-Acetyl-L-serine acetate-lyase (adding N6-substituted adenine) | O-Acetyl-L-serine + trans-Zeatin ⇌ Acetate + H+ + Lupinate | cytoplasm | - | M1L96_RS11710 | -
2-Isopentenyl-diphosphate:ADP delta2-isopentenyltransferase | ADP + Dimethylallyl diphosphate + H+ ⇌ Isopnetenyladenosine-5-diphosphate + Diphosphate | cytoplasm | - | folP or C826_RS02800 or C826_RS11960 | -

Genes: C826_RS02800, folP, C826_RS11960, M1L96_RS11710